Biotin biosynthesis in Mycobacterium gordonae

Class: Cofactor biosynthesis. Proteins placed by automatic annotation (unreviewed entries).

Sub-pathway: 7,8-diaminononanoate from 8-amino-7-oxononanoate (SAM route)
Step 1 of 1: adenosylmethionine--8-amino-7-oxononanoate transaminase (EC 2.6.1.62). Genes: bioA (AWC08_08995, A0A1X1VDH8)
  (8S)-8-amino-7-oxononanoate + S-adenosyl-L-methionine = S-adenosyl-4-methylsulfanyl-2-oxobutanoate + (7R,8S)-7,8-diammoniononanoate [RHEA:16861]

Sub-pathway: biotin from 7,8-diaminononanoate
Step 1 of 2: dethiobiotin synthase (EC 6.3.3.3). Genes: bioD (AWC08_09005, A0A1X1VDG2)
  (7R,8S)-7,8-diammoniononanoate + CO2 + ATP = (4R,5S)-dethiobiotin + ADP + phosphate + 3 H(+) [RHEA:15805]
Step 2 of 2: biotin synthase (EC 2.8.1.6). Genes: bioB (AWC08_09035, A0A1X1VDF4)
  (4R,5S)-dethiobiotin + (sulfur carrier)-SH + 2 reduced [2Fe-2S]-[ferredoxin] + 2 S-adenosyl-L-methionine = (sulfur carrier)-H + biotin + 2 5'-deoxyadenosine + 2 L-methionine + 2 oxidized [2Fe-2S]-[ferredoxin] [RHEA:22060]
